Siroheme biosynthesis in Paenibacillus whitsoniae

Class: Porphyrin-containing compound metabolism. Proteins placed by automatic annotation (unreviewed entries).

Sub-pathway: sirohydrochlorin from precorrin-2
Step 1 of 1: precorrin-2 dehydrogenase (EC 1.3.1.76). Genes: EJQ19_19440 (A0A3S0C7W2)
  precorrin-2 + NAD(+) = sirohydrochlorin + NADH + 2 H(+) [RHEA:15613]
